Pectin degradation in Paracellulophaga baltica

Class: Glycan metabolism. Proteins placed by automatic annotation (unreviewed entries).

Sub-pathway: 2-dehydro-3-deoxy-D-gluconate from pectin
Step 4 of 5: 5-dehydro-4-deoxy-D-glucuronate isomerase (EC 5.3.1.17). Genes: kduI (SAMN04487992_10277, A0A1G7E465)
  5-dehydro-4-deoxy-D-glucuronate = 3-deoxy-D-glycero-2,5-hexodiulosonate [RHEA:23896]
